EMBL GEMs Geothrix fermentans DSM 14018: Lipopolysaccharide Biosynthesis / Recycling
Organism: Geothrix fermentans DSM 14018
54 reactions and 28 genes.
The model file names no subsystems; reactions are grouped by the subsystem or pathway that their identifiers have in BiGG, VMH, KEGG or MetaCyc, so a group may be only a fragment of its pathway.

1. 3-deoxy -D-manno-octulosonic -acid 8-phosphate synthase, EC 2.5.1.55
   D-Arabinose 5-phosphate + H2O + Phosphoenolpyruvate => 3-Deoxy-D-manno-octulosonate 8-phosphate + Phosphate  (cytosol)
   Genes: WP_043483460.1

2. 3-deoxy-manno-octulosonate-8-phosphatase, EC 3.1.3.45
   H2O + 3-Deoxy-D-manno-octulosonate 8-phosphate => 3-Deoxy-D-manno-2-octulosonate + Phosphate  (cytosol)
   Genes: WP_026853188.1

3. 3-deoxy-manno-octulosonate cytidylyltransferase, EC 2.7.7.38
   CTP + 3-Deoxy-D-manno-2-octulosonate => CMP-3-deoxy-D-manno-octulosonate + Diphosphate  (cytosol)
   Genes: WP_026853715.1

4. 3-deoxy-D-manno-octulosonic acid transferase, EC 2.4.99.12
   CMP-3-deoxy-D-manno-octulosonate + 2,3,2'3'-Tetrakis(beta-hydroxymyristoyl)-D-glucosaminyl-1,6-beta-D-glucosamine 1,4'-bisphosphate => CMP + H+ + KDO-lipid IV(A)  (cytosol)
   Genes: WP_052571368.1

5. 3-deoxy-D-manno-octulosonic acid transferase, EC 2.4.99.13
   CMP-3-deoxy-D-manno-octulosonate + KDO-lipid IV(A) => CMP + H+ + KDO(2)-lipid IV(A)  (cytosol)
   Genes: WP_052571368.1

6. Endotoxin Synthesis (lauroyl transferase), EC 2.3.1.241
   Dodecanoyl-ACP (n-C12:0ACP) + KDO(2)-lipid IV(A) => Acyl carrier protein + KDO(2)-lipid IV(A) with laurate  (cytosol)
   Genes: WP_043482990.1

7. UDP-N-acetylglucosamine acyltransferase, EC 2.3.1.129
   (R)-3-Hydroxytetradecanoyl-[acyl-carrier protein] + UDP-N-acetyl-D-glucosamine <=> Acyl carrier protein + UDP-3-O-(3-hydroxytetradecanoyl)-N-acetylglucosamine  (cytosol)
   Genes: WP_026853982.1 or (WP_026853923.1 and WP_026853982.1)

8. UDP-2-N-acetylglucose-2,3-diamine acyltransferase
   (R)-3-Hydroxytetradecanoyl-[acyl-carrier protein] + UDP-2-N-acetylglucose-2,3-diamine <=> Acyl carrier protein + H+ + UDP-3-N-(3-hydroxytetradecanoyl)-2-N-acetylglucosediamine  (cytosol)
   Genes: WP_026853982.1

9. UDP-3-N-2-N-acetylglucosediamine deacetylase
   H2O + UDP-3-N-(3-hydroxytetradecanoyl)-2-N-acetylglucosediamine => Acetate + UDP-3-N-(3-hydroxytetradecanoyl)-glucose-2,3-diamine  (cytosol)

10. UDP-3-N-(3-hydroxymyristoyl)glucosediamine 2-N-acyltransferase
   (R)-3-Hydroxytetradecanoyl-[acyl-carrier protein] + UDP-3-N-(3-hydroxytetradecanoyl)-glucose-2,3-diamine => Acyl carrier protein + H+ + UDP-2,3-bis(3-hydroxytetradecanoyl)glucosediamine  (cytosol)
   Genes: WP_026854143.1

11. Lipid A disaccaride synthase (glucosediaminyl)
   2,3-Bis(3-hydroxytetradecanoyl)-beta-D-glucosediamine 1-phosphate + UDP-2,3-bis(3-hydroxytetradecanoyl)glucosediamine => H+ + UDP + Lipid A Disaccharide (glucosediaminyl)  (cytosol)
   Genes: WP_026854084.1

12. Tetraacyldisaccharide 4'kinase (glucosediaminyl)
   ATP + Lipid A Disaccharide (glucosediaminyl) => ADP + H+ + 2,3,2'3'-Tetrakis(beta-hydroxymyristoyl)-D-glucosaminyl-1,6-beta-D-glucosediaminyl 1,4'-bisphosphate  (cytosol)
   Genes: WP_052571701.1

13. 3-deoxy-D-manno-octulosonic acid transferase (glucosediaminyl)
   CMP-3-deoxy-D-manno-octulosonate + 2,3,2'3'-Tetrakis(beta-hydroxymyristoyl)-D-glucosaminyl-1,6-beta-D-glucosediaminyl 1,4'-bisphosphate => CMP + H+ + KDO-lipid IV(A) (glucosediaminyl)  (cytosol)

14. 3-deoxy-D-manno-octulosonic acid transferase (glucosediaminyl)
   CMP-3-deoxy-D-manno-octulosonate + KDO-lipid IV(A) (glucosediaminyl) => CMP + H+ + KDO(2)-lipid IV(A) (glucosediaminyl)  (cytosol)

15. Endotoxin Synthesis (lauroyl transferase) (glucosediaminyl)
   Dodecanoyl-ACP (n-C12:0ACP) + KDO(2)-lipid IV(A) (glucosediaminyl) => Acyl carrier protein + KDO(2)-lipid IV(A) with laurate (glucosediaminyl)  (cytosol)
   Genes: WP_043482990.1

16. Endotoxin Synthesis (myristoyl transferase) (glucosediaminyl)
   Myristoyl-ACP (n-C14:0ACP) + KDO(2)-lipid IV(A) with laurate (glucosediaminyl) => Acyl carrier protein + KDO(2)-lipid (A) (glucosediaminyl)  (cytosol)

17. Heptosyltransferase I (LPS core synthesis) (glucosediaminyl)
   ADP-L-glycero-D-manno-heptose + KDO(2)-lipid (A) (glucosediaminyl) => ADP + H+ + Heptosyl-kdo2-lipidA (glucosediaminyl)  (cytosol)

18. Heptosyltransferase II (LPS core synthesis) (glucosediaminyl)
   ADP-L-glycero-D-manno-heptose + Heptosyl-kdo2-lipidA (glucosediaminyl) => ADP + H+ + Heptosyl-heptosyl-kdo2-lipidA (glucosediaminyl)  (cytosol)
   Genes: WP_052571610.1

19. Glucosyltransferase (LPS core synthesis) (glucosediamine) (glucosyl-(1->4Hep1)-heptosyl-(1->3)-heptosyl-(1->5)-kdo2-lipidA)
   UDPglucose + Heptosyl-heptosyl-kdo2-lipidA (glucosediaminyl) => H+ + UDP + Glucosyl-heptosyl-heptosyl-kdo2-lipidA (glucosediamine)  (cytosol)

20. Heptosyltransferase (LPS core synthesis) (glucosediamine) (heptosyl-(1->3Hep2)-glucosyl-(1->4Hep1)-heptosyl-(1->3)-heptosyl-(1->5)-kdo2-lipidA)
   ADP-L-glycero-D-manno-heptose + Glucosyl-heptosyl-heptosyl-kdo2-lipidA (glucosediamine) => ADP + H+ + Heptosyl-glucosyl-heptosyl-heptosyl-kdo2-lipidA (glucosediamine)  (cytosol)

21. Geobacter metallireucens modelified lipid A transport via ABC system (periplasm)
   ATP [cytosol] + H2O [cytosol] + Heptosyl-glucosyl-heptosyl-heptosyl-kdo2-lipidA (glucosediamine) [cytosol] => ADP [cytosol] + H+ [cytosol] + Phosphate [cytosol] + Heptosyl-glucosyl-heptosyl-heptosyl-kdo2-lipidA (glucosediamine) [periplasm]
   Genes: WP_084511850.1

22. 4-amino-4-deoxy-L-arabinotransferase (LPS lipid A modification, periplasmic face of membrane))
   Undecaprenyl phosphate-4-amino-4-deoxy-L-arabinose + Heptosyl-glucosyl-heptosyl-heptosyl-kdo2-lipidA (glucosediamine) => Undecaprenyl phosphate + 4-Amino-4-deoxy-L-arabinose modified core oligosaccharide lipid A (G. metallireducens, variant 2)  (periplasm)
   Genes: WP_052571922.1

23. G. metallireducens core lipid A transport via ABC system (periplasm to extracellular)
   ATP [cytosol] + H2O [cytosol] + 4-Amino-4-deoxy-L-arabinose modified core oligosaccharide lipid A (G. metallireducens, variant 2) [periplasm] => ADP [cytosol] + H+ [cytosol] + Phosphate [cytosol] + 4-Amino-4-deoxy-L-arabinose modified core oligosaccharide lipid A (G. metallireducens, variant 2) [extracellular space]

24. Undecaprenyl phosphate transport (cytoplasm to periplasm)
   Undecaprenyl phosphate [periplasm] => Undecaprenyl phosphate [cytosol]

25. Undecaprenyl phosphate-L-Ara4FN transferase
   Undecaprenyl phosphate + Uridine 5''-diphospho-{beta}-4-deoxy-4-formamido-L-arabinose => Undecaprenyl phosphate-4-amino-4-formyl-L-arabinose + UDP  (cytosol)
   Genes: WP_026852453.1

26. Undecaprenyl phosphate-L-Ara4FN formylase
   H2O + Undecaprenyl phosphate-4-amino-4-formyl-L-arabinose => Formate + Undecaprenyl phosphate-4-amino-4-deoxy-L-arabinose  (cytosol)
   Genes: WP_026852627.1

27. Transport (cytoplasm to periplasm)
   Undecaprenyl phosphate-4-amino-4-deoxy-L-arabinose [cytosol] => Undecaprenyl phosphate-4-amino-4-deoxy-L-arabinose [periplasm]

28. 4-amino-4-deoxy-L-arabinotransferase (LPS lipid A modification, periplasmic face of membrane))
   Undecaprenyl phosphate-4-amino-4-deoxy-L-arabinose + Heptosyl-glucosyl-heptosyl-heptosyl-kdo2-lipidA => Undecaprenyl phosphate + 4-Amino-4-deoxy-L-arabinose modified core oligosaccharide lipid A (G. metallireducens, variant 1)  (periplasm)
   Genes: WP_052571922.1

29. G. metallireducens core lipid A transport via ABC system (periplasm to extracellular)
   ATP [cytosol] + H2O [cytosol] + 4-Amino-4-deoxy-L-arabinose modified core oligosaccharide lipid A (G. metallireducens, variant 1) [periplasm] => ADP [cytosol] + H+ [cytosol] + Phosphate [cytosol] + 4-Amino-4-deoxy-L-arabinose modified core oligosaccharide lipid A (G. metallireducens, variant 1) [extracellular space]

30. UDP-N-2,N-3-di-(3-hydroxyacyl)glucosediamine pyrophosphatase
   H2O + UDP-2,3-bis(3-hydroxytetradecanoyl)glucosediamine => 2 H+ + UMP + 2,3-Bis(3-hydroxytetradecanoyl)-beta-D-glucosediamine 1-phosphate  (cytosol)
   Genes: WP_052571048.1

31. UDP-3-O-acetylglucosamine deacetylase, EC 3.5.1.108
   H2O + UDP-3-O-(3-hydroxytetradecanoyl)-N-acetylglucosamine => Acetate + UDP-3-O-(3-hydroxytetradecanoyl)-D-glucosamine  (cytosol)
   Genes: WP_052571853.1

32. UDP-3-O-(3-hydroxymyristoyl)glucosamine acyltransferase, EC 2.3.1.191
   (R)-3-Hydroxytetradecanoyl-[acyl-carrier protein] + UDP-3-O-(3-hydroxytetradecanoyl)-D-glucosamine => Acyl carrier protein + H+ + UDP-2,3-bis(3-hydroxytetradecanoyl)glucosamine  (cytosol)
   Genes: WP_026854143.1

33. Lipid A disaccaride synthase, EC 2.4.1.182
   2,3-Bis(3-hydroxytetradecanoyl)-beta-D-glucosaminyl 1-phosphate + UDP-2,3-bis(3-hydroxytetradecanoyl)glucosamine => H+ + Lipid A Disaccharide + UDP  (cytosol)
   Genes: WP_026854084.1

34. Tetraacyldisaccharide 4'kinase, EC 2.7.1.130
   ATP + Lipid A Disaccharide => ADP + H+ + 2,3,2'3'-Tetrakis(beta-hydroxymyristoyl)-D-glucosaminyl-1,6-beta-D-glucosamine 1,4'-bisphosphate  (cytosol)
   Genes: WP_052571701.1

35. UDP-sugar hydrolase, EC 3.6.1.54
   H2O + UDP-2,3-bis(3-hydroxytetradecanoyl)glucosamine => 2 H+ + 2,3-Bis(3-hydroxytetradecanoyl)-beta-D-glucosaminyl 1-phosphate + UMP  (cytosol)
   Genes: WP_052571048.1

36. Endotoxin Synthesis (myristoyl transferase), EC 2.3.1.243
   KDO(2)-lipid IV(A) with laurate + Myristoyl-ACP (n-C14:0ACP) => Acyl carrier protein + KDO(2)-lipid (A)  (cytosol)

37. Heptosyltransferase I (LPS core synthesis), EC 2.4
   ADP-L-glycero-D-manno-heptose + KDO(2)-lipid (A) => ADP + H+ + Heptosyl-kdo2-lipidA  (cytosol)
   Genes: WP_026852899.1

38. Heptosyltransferase II (LPS core synthesis), EC 2
   ADP-L-glycero-D-manno-heptose + Heptosyl-kdo2-lipidA => ADP + H+ + Heptosyl-heptosyl-kdo2-lipidA  (cytosol)
   Genes: WP_026852221.1 or WP_052571610.1

39. Glucosyltransferase (LPS core synthesis) (glucosyl-(1->4Hep1)-heptosyl-(1->3)-heptosyl-(1->5)-kdo2-lipidA)
   Heptosyl-heptosyl-kdo2-lipidA + UDPglucose => H+ + UDP + Glucosyl-heptosyl-heptosyl-kdo2-lipidA  (cytosol)

40. Heptosyltransferase (LPS core synthesis) (heptosyl-(1->3Hep2)-glucosyl-(1->4Hep1)-heptosyl-(1->3)-heptosyl-(1->5)-kdo2-lipidA)
   ADP-L-glycero-D-manno-heptose + Glucosyl-heptosyl-heptosyl-kdo2-lipidA => ADP + H+ + Heptosyl-glucosyl-heptosyl-heptosyl-kdo2-lipidA  (cytosol)

41. Geobacter metallireucens modelified lipid A transport via ABC system (periplasm)
   ATP [cytosol] + H2O [cytosol] + Heptosyl-glucosyl-heptosyl-heptosyl-kdo2-lipidA [cytosol] => ADP [cytosol] + H+ [cytosol] + Phosphate [cytosol] + Heptosyl-glucosyl-heptosyl-heptosyl-kdo2-lipidA [periplasm]
   Genes: WP_084511850.1

42. Lipid A transport via ABC system (periplasm)
   ATP [cytosol] + H2O [cytosol] + KDO(2)-lipid (A) [cytosol] => ADP [cytosol] + H+ [cytosol] + Phosphate [cytosol] + KDO(2)-lipid (A) [periplasm]
   Genes: WP_084511850.1

43. Phosphoethanolamine transferase (c-C16:1)
   KDO(2)-lipid (A) + Phosphatidylethanolamine (dihexadec-9enoyl, n-C16:1) => 1,2-Diacyl-sn-glycerol (dihexadec-9-enoyl, n-C16:1) + Phosphoethanolamine KDO(2)-lipid (A)  (periplasm)

44. Phosphoethanolamine lipid A transport via vector (periplasm to extracellular)
   Phosphoethanolamine KDO(2)-lipid (A) [periplasm] => Phosphoethanolamine KDO(2)-lipid (A) [extracellular space]

45. Sedoheptulose 7-phosphate isomerase, EC 5.3.1.28
   Sedoheptulose 7-phosphate => D-Glycero-D-manno-heptose 7-phosphate  (cytosol)
   Genes: WP_026853371.1

46. D-glycero-D-manno-heptose 7-phosphate kinase
   ATP + D-Glycero-D-manno-heptose 7-phosphate => ADP + D-Glycero-D-manno-heptose 1,7-bisphosphate + H+  (cytosol)
   Genes: WP_084511807.1

47. D-glycero-D-manno-heptose 1,7-bisphosphate phosphatase
   D-Glycero-D-manno-heptose 1,7-bisphosphate + H2O => D-Glycero-D-manno-heptose 1-phosphate + Phosphate  (cytosol)
   Genes: WP_043484896.1

48. D-glycero-D-manno-hepose 1-phosphate adenyltransferase, EC 2.7.7.70
   ATP + D-Glycero-D-manno-heptose 1-phosphate + H+ => ADP-D-glycero-D-manno-heptose + Diphosphate  (cytosol)
   Genes: WP_084511807.1

49. ADP-D-glycero-D-manno-heptose epimerase, EC 5.1.3.20
   ADP-D-glycero-D-manno-heptose => ADP-L-glycero-D-manno-heptose  (cytosol)
   Genes: WP_026853014.1

50. UDP-N-acetylglucosamine 3-dehydrogenase, NAD-dependent
   Nicotinamide adenine dinucleotide + UDP-N-acetyl-D-glucosamine <=> H+ + Nicotinamide adenine dinucleotide - reduced + UDP-2-acetamido-2-deoxy-alpha-D-ribo-hexopyranos-3-ulose  (cytosol)
   Genes: WP_026854126.1

51. UDP-2-acetamido-2-deoxy-alpha-D-ribo-hexopyranos-3-ulose 3-aminotransferase
   L-Glutamate + UDP-2-acetamido-2-deoxy-alpha-D-ribo-hexopyranos-3-ulose <=> 2-Oxoglutarate + UDP-2-N-acetylglucose-2,3-diamine  (cytosol)
   Genes: WP_026853316.1

52. UDP-4''-ketopentose:UDP-4-amino-4-deoxy-L-arabinose aminotransferase, EC 2.6.1.87
   L-Glutamate + UDP-4-keto-pyranose <=> 2-Oxoglutarate + Uridine 5''-diphospho-{beta}-4-deoxy-4-amino-L-arabinose  (cytosol)
   Genes: WP_026853499.1

53. UDP-L-Ara4N formyltransferase, EC 2.1.2.13
   10-Formyltetrahydrofolate + Uridine 5''-diphospho-{beta}-4-deoxy-4-amino-L-arabinose => H+ + 5,6,7,8-Tetrahydrofolate + Uridine 5''-diphospho-{beta}-4-deoxy-4-formamido-L-arabinose  (cytosol)
   Genes: WP_052571923.1 or WP_084512224.1

54. UDP-glucuronate C-4'' decarboxylase, EC 1.1.1.305
   Nicotinamide adenine dinucleotide + UDP-D-glucuronate => CO2 + Nicotinamide adenine dinucleotide - reduced + UDP-4-keto-pyranose  (cytosol)
   Genes: WP_052571923.1